succinate to cytochrome c oxidase via plastocyanin in Scytosiphon promiscuus
Subsystem of fwgem Scytosiphon promiscuus MALE, a genome-scale metabolic model of Scytosiphon promiscuus. It holds 3 reactions and 11 genes.

1. Q-cycle (PLASTOQUINOL--PLASTOCYANIN-REDUCTASE-RXN)
   2 an oxidized plastocyanin [cytosol] + 2 H+ [extracellular] + a plastoquinol [cytosol] => a plastoquinone [cytosol] + 2 a reduced plastocyanin [cytosol] + 4 H+ [cytosol]
   Genes: (S_promiscuus_M_contig49_14162_1 and S_promiscuus_M_contig55_15611_1) or (S_promiscuus_M_contig49_14162_1) or (S_promiscuus_M_contig55_15611_1)

2. RXN1YI0-14
   succinate [extracellular] + a plastoquinone [cytosol] => fumarate [extracellular] + a plastoquinol [cytosol]
   Genes: (S_promiscuus_M_contig60_16627_1) or (S_promiscuus_M_contig19_4366_1) or (S_promiscuus_M_contig26_7677_1) or (S_promiscuus_M_contig20_5968_1)

3. cytochrome-c oxidase (RXN1YI0-22)
   4 a reduced plastocyanin [cytosol] + dioxygen [extracellular] + 8 H+ [extracellular] => 4 H+ [cytosol] + 4 an oxidized plastocyanin [cytosol] + 2 H2O [extracellular]
   Genes: (S_promiscuus_M_contig98_19205_1) or (S_promiscuus_M_contig19_4638_1) or (S_promiscuus_M_contig43_13390_1) or (S_promiscuus_M_contig98_19199_1) or (S_promiscuus_M_contig10_979_1)